# Arginine biosynthesis - Aquincola tertiaricarbonis
KEGG pathway ater00220
Organism: Aquincola tertiaricarbonis (Prokaryotes > Bacteria > Betaproteobacteria > Aquincola)
The steps and any description are KEGG's general ones. This genome's genes are matched to them by orthology.
Class: Metabolism > Amino acid metabolism

## Ornithine biosynthesis, glutamate => ornithine (module M00028, complete in this genome)
1) L-Glutamate => N-Acetyl-L-glutamate. Acetyl-CoA + L-Glutamate <=> CoA + N-Acetyl-L-glutamate (R00259, EC 2.3.1.1). Catalysed by glutamate N-acetyltransferase / amino-acid N-acetyltransferase: argJ (MW290_28635); amino-acid N-acetyltransferase: argA (MW290_23985).
2) N-Acetyl-L-glutamate => N-Acetyl-L-glutamate 5-phosphate. ATP + N-Acetyl-L-glutamate <=> ADP + N-Acetyl-L-glutamate 5-phosphate (R02649, EC 2.7.2.8). Catalysed by acetylglutamate kinase: argB (MW290_28800).
3) N-Acetyl-L-glutamate 5-phosphate => N-Acetyl-L-glutamate 5-semialdehyde. N-Acetyl-L-glutamate 5-semialdehyde + Orthophosphate + NADP+ <=> N-Acetyl-L-glutamate 5-phosphate + NADPH + H+ (R03443, EC 1.2.1.38). Catalysed by N-acetyl-gamma-glutamyl-phosphate reductase: argC (MW290_31940).
4) N-Acetyl-L-glutamate 5-semialdehyde => N-Acetylornithine. N-Acetylornithine + 2-Oxoglutarate <=> N-Acetyl-L-glutamate 5-semialdehyde + L-Glutamate (R02283, EC 2.6.1.11). Catalysed by acetylornithine/N-succinyldiaminopimelate aminotransferase: MW290_07440, MW290_20710.
5) N-Acetylornithine <=> L-Ornithine. N-Acetylornithine + L-Glutamate <=> L-Ornithine + N-Acetyl-L-glutamate (R02282, EC 2.3.1.35). Catalysed by glutamate N-acetyltransferase / amino-acid N-acetyltransferase: argJ.

## Arginine biosynthesis, ornithine => arginine (module M00844, complete in this genome)
1) Carbamoyl phosphate + L-Ornithine => L-Citrulline. Carbamoyl phosphate + L-Ornithine <=> Orthophosphate + L-Citrulline (R01398, EC 2.1.3.3). Catalysed by ornithine carbamoyltransferase: argF (MW290_20705).
2) L-Citrulline + L-Aspartate => N-(L-Arginino)succinate. ATP + L-Citrulline + L-Aspartate <=> AMP + Diphosphate + N-(L-Arginino)succinate (R01954, EC 6.3.4.5). Catalysed by argininosuccinate synthase: argG (MW290_20580).
3) N-(L-Arginino)succinate => L-Arginine + Fumarate. N-(L-Arginino)succinate <=> Fumarate + L-Arginine (R01086, EC 4.3.2.1). Catalysed by argininosuccinate lyase: argH (MW290_05280).

## Ornithine-ammonia cycle (module M00978, partly present)
1) Ammonia => L-Glutamine. ATP + L-Glutamate + Ammonia <=> ADP + Orthophosphate + L-Glutamine (R00253, EC 6.3.1.2). Catalysed by glutamine synthetase: MW290_01420, MW290_13080, MW290_13125, glnT (MW290_23535), MW290_23875.
2) L-Glutamine => Carbamoyl phosphate. 2 ATP + L-Glutamine + HCO3- + H2O <=> 2 ADP + Orthophosphate + L-Glutamate + Carbamoyl phosphate (R00575, EC 6.3.5.5). Catalysed by carbamoyl-phosphate synthase large subunit: carB (MW290_25130); carbamoyl-phosphate synthase small subunit: carA (MW290_25140).
3) Carbamoyl phosphate => L-Citrulline. Reaction R01398 (argF), as in step 1 of module M00844.
4) L-Citrulline => N-(L-Arginino)succinate. Reaction R01954 (argG), as in step 2 of module M00844.
5) N-(L-Arginino)succinate => L-Arginine. Reaction R01086 (argH), as in step 3 of module M00844.
6) L-Arginine => CO2 + Ammonia. Reaction R13308. No gene is listed for this step.

## Further reactions
* L-Arginine => L-Ornithine + Urea. L-Arginine + H2O <=> L-Ornithine + Urea (R00551, EC 3.5.3.1). Catalysed by arginase: rocF (MW290_05765).
* L-Glutamate <=> Ammonia. L-Glutamate + NAD+ + H2O <=> 2-Oxoglutarate + Ammonia + NADH + H+ (R00243, EC 1.4.1.3). Catalysed by glutamate dehydrogenase (NAD(P)+): MW290_31700.
* L-Glutamate <=> Ammonia. L-Glutamate + NADP+ + H2O <=> 2-Oxoglutarate + Ammonia + NADPH + H+ (R00248, EC 1.4.1.3). Catalysed by glutamate dehydrogenase (NAD(P)+): MW290_31700.
* L-Glutamine => Ammonia. L-Glutamine + H2O <=> L-Glutamate + Ammonia (R00256, EC 3.5.1.38, 6.3.5.5). Catalysed by carbamoyl-phosphate synthase large subunit: carB; carbamoyl-phosphate synthase small subunit: carA; glutamin-(asparagin-)ase: MW290_07125.
* Urea <=> Urea-1-carboxylate. ATP + Urea + HCO3- <=> ADP + Orthophosphate + Urea-1-carboxylate (R00774, EC 6.3.4.6). Catalysed by urea/guanidine carboxylase: uca (MW290_09635).
* Urea-1-carboxylate => CO2. Urea-1-carboxylate + H2O <=> 2 CO2 + 2 Ammonia (R00005, EC 3.5.1.54). Catalysed by allophanate hydrolase: atzF (MW290_07195).
* Urea => Ammonia + HCO3-. Urea + 2 H2O <=> HCO3- + 2 Ammonia (R13420, EC 3.5.1.5). Catalysed by urease subunit alpha: ureC (MW290_27060); urease subunit beta: MW290_27055; urease subunit gamma: ureA (MW290_27045).
* 2-Oxoglutarate => L-Glutamate. L-Alanine + 2-Oxoglutarate <=> Pyruvate + L-Glutamate (R00258, EC 2.6.1.2). Catalysed by alanine-synthesizing transaminase: MW290_24930.

## Compounds on the reference map, across all species
CO2; Ammonia; L-Glutamate; 2-Oxoglutarate; L-Aspartate; L-Arginine; L-Glutamine; L-Ornithine; Urea; Fumarate; Carbamoyl phosphate; L-Citrulline; N-Acetylornithine; N-Acetyl-L-glutamate; Urea-1-carboxylate; N-Acetyl-L-glutamate 5-semialdehyde; N-(L-Arginino)succinate; N-Acetyl-L-glutamate 5-phosphate; N-Acetyl-L-citrulline; LysW-L-glutamate; LysW-L-glutamyl 5-phosphate; LysW-L-glutamate 5-semialdehyde; LysW-L-ornithine

## Modules complete in this genome
* Ornithine biosynthesis, glutamate => ornithine (M00028)
* Arginine biosynthesis, ornithine => arginine (M00844)

## Related pathways
* Citrate cycle (TCA cycle); Pyrimidine metabolism; Alanine, aspartate and glutamate metabolism; Arginine and proline metabolism; D-Amino acid metabolism; Nitrogen metabolism
